Glycerol degradation via glycerol kinase pathway in Chitinophaga terrae (ex Kim and Jung 2007)

Class: Polyol metabolism. Proteins placed by automatic annotation (unreviewed entries).

Sub-pathway: sn-glycerol 3-phosphate from glycerol
Step 1 of 1: glycerol kinase (EC 2.7.1.30). Genes: glpK (SAMN05660909_02226, A0A1H4BQG9)
  glycerol + ATP = sn-glycerol 3-phosphate + ADP + H(+) [RHEA:21644]
